L-homocysteine biosynthesis in Paracidovorax cattleyae

Class: Amino-acid biosynthesis. Proteins placed by automatic annotation (unreviewed entries).

Sub-pathway: L-homocysteine from S-adenosyl-L-homocysteine
Step 1 of 1: adenosylhomocysteinase (EC 3.13.2.1). Genes: ahcY (SAMN04489708_104198, A0A1H0N4D4)
  S-adenosyl-L-homocysteine + H2O = L-homocysteine + adenosine [RHEA:21708]
